# Folate transport and metabolism - Rhodococcus globerulus
KEGG pathway rgo04981
Organism: Rhodococcus globerulus (Prokaryotes > Bacteria > Actinomycetota > Rhodococcus)
Genes are placed on KEGG's reference pathway by orthology. The organism may not use every step.
Class: Organismal Systems > Digestive system

Genes:
KYT97_29155: 5-formyltetrahydrofolate cyclo-ligase [K01934; EC 6.3.3.2]
KYT97_29475: dihydrofolate reductase [K00287; EC 1.5.1.3]
KYT97_28385: serine hydroxymethyltransferase [K00600; EC 2.1.2.1]
KYT97_29470: thymidylate synthase [K00560; EC 2.1.1.45]
metH (KYT97_04635): methionine synthase [K00548; EC 2.1.1.13]
